Phosphatidylethanolamine biosynthesis in Ruminiclostridium papyrosolvens DSM 2782

Class: Phospholipid metabolism. Proteins placed by automatic annotation (unreviewed entries).

Sub-pathway: phosphatidylethanolamine from CDP-diacylglycerol
Step 2 of 2: phosphatidylserine decarboxylase (EC 4.1.1.65). Genes: psd (Cpap_0590, F1TI50)
  a 1,2-diacyl-sn-glycero-3-phospho-L-serine + H(+) = a 1,2-diacyl-sn-glycero-3-phosphoethanolamine + CO2 [RHEA:20828]
